MapMan bin: Vesicle trafficking > post-Golgi trafficking > vesicle tethering > GARP/EARP complexes > component VPS51/UNH
Species: Spirodela polyrhiza
Database: MapMan bin assignment (PLAZA 5.0)
Identifier: 22.3.4.8.1
Parent bin: Vesicle trafficking > post-Golgi trafficking > vesicle tethering > GARP/EARP complexes

Genes assigned to this bin (1):
- Spipo29G0002400
